Glycolysis in Cupriavidus pauculus

Class: Carbohydrate degradation. Proteins placed by automatic annotation (unreviewed entries).

Sub-pathway: D-glyceraldehyde 3-phosphate and glycerone phosphate from D-glucose
Step 2 of 4: glucose-6-phosphate isomerase (EC 5.3.1.9). Genes: pgi (CYJ10_29680, A0A2N5C462), pgi (EHF44_14910, A0A3G8H2J7), pgi (FOB72_04970, A0A5P2H1V3)
  alpha-D-glucose 6-phosphate = beta-D-fructose 6-phosphate [RHEA:11816]
Step 4 of 4: fructose-bisphosphate aldolase (EC 4.1.2.13). Genes: CYJ10_17015 (A0A2N5CBG4), CYJ10_03630 (A0A2N5CJK3), EHF44_02910 (A0A3G8GYU3), FOB72_12000 (A0A5P2H484)
  beta-D-fructose 1,6-bisphosphate = D-glyceraldehyde 3-phosphate + dihydroxyacetone phosphate [RHEA:14729]

Sub-pathway: D-glyceraldehyde 3-phosphate from glycerone phosphate
Step 1 of 1: triose-phosphate isomerase (EC 5.3.1.1). Genes: tpiA (CYJ10_20305, A0A2N5C8V9), tpiA (EHF44_17765, A0A3G8H3X0), tpiA (FOB72_09900, A0A5P2H489)
  D-glyceraldehyde 3-phosphate = dihydroxyacetone phosphate [RHEA:18585]

Sub-pathway: pyruvate from D-glyceraldehyde 3-phosphate
Step 2 of 5: phosphoglycerate kinase (EC 2.7.2.3). Genes: pgk (CYJ10_03620, A0A2N5CJI9), pgk (EHF44_02920, A0A3G8GWJ1), pgk (FOB72_12010, A0A5P2H4Q7)
  (2R)-3-phosphoglycerate + ATP = (2R)-3-phospho-glyceroyl phosphate + ADP [RHEA:14801]
Step 3 of 5: phosphoglycerate mutase (2,3-diphosphoglycerate-dependent) (EC 5.4.2.11); phosphoglycerate mutase (2,3-diphosphoglycerate-independent) (EC 5.4.2.12). Genes: gpmA (CYJ10_02385, A0A2N5CIW6), gpmA (EHF44_04125, A0A3G8GXH5), gpmA (FOB72_13235, A0A5P2H4T0)
  (2R)-2-phosphoglycerate = (2R)-3-phosphoglycerate [RHEA:15901]
Step 4 of 5: phosphopyruvate hydratase (EC 4.2.1.11). Genes: eno (CYJ10_13160, A0A2N5CCN6), eno (CYJ10_14155, A0A2N5CD27), eno (CYJ10_09980, A0A2N5CEU9), eno (EHF44_17110, A0A3G8H376), eno (FOB72_09290, A0A5P2H3X8)
  (2R)-2-phosphoglycerate = phosphoenolpyruvate + H2O [RHEA:10164]
Step 5 of 5: pyruvate kinase (EC 2.7.1.40). Genes: pyk (CYJ10_09975, A0A2N5CF09), pyk (CYJ10_00230, A0A2N5CHS3), pyk (CYJ10_03625, A0A2N5CJK4), pyk (EHF44_02915, A0A3G8GW51), pyk (EHF44_06150, A0A3G8GYK8), pyk (FOB72_12005, A0A5P2H3M7), pyk (FOB72_15520, A0A5P2H5I6)
  pyruvate + ATP = phosphoenolpyruvate + ADP + H(+) [RHEA:18157]
